DUMP biosynthesis in Duganella callida

Class: Pyrimidine metabolism. Proteins placed by automatic annotation (unreviewed entries).

Sub-pathway: dUMP from dCTP (dUTP route)
Step 1 of 2: dCTP deaminase (EC 3.5.4.13). Genes: dcd (E4L98_03360, A0A4Y9SYI8)
  dCTP + H2O + H(+) = dUTP + NH4(+) [RHEA:22680]
Step 2 of 2: dUTP diphosphatase (EC 3.6.1.23). Genes: dut (E4L98_27175, A0A4Y9S0Q6)
  dUTP + H2O = dUMP + diphosphate + H(+) [RHEA:10248]
